# Herpes simplex virus 1 infection - Pterocles gutturalis (yellow-throated sandgrouse)
KEGG pathway pguu05168
Organism: Pterocles gutturalis (yellow-throated sandgrouse) (Eukaryotes > Animals > Birds > other Neoaves)
Derived from the reference map by orthology, which does not show that the pathway is active here.
Class: Human Diseases > Infectious disease: viral

## Interactions and regulation (reference wiring, genes placed by orthology)
- Key: -> activation, -| inhibition, => induced expression, =| repressed expression, --- binding, -+- dissociation, ..> indirect effect, -/- lost interaction, ... state change.
- TRAF5/104465418 [TRAF2] ..> CHUK/IKBKB (phosphorylation)
- CHUK/IKBKB phosphorylates NFKBIA
- ITGB3 -> 104469651 [SRC]
- 104469651 [SRC] -> SYK
- SYK -> CARD9
- 104469630 [NFKB1]/104470440 [NFKB1] => 104467822 [BIRC2_3]; 104469630 [NFKB1]/104470440 [NFKB1]
- 104467925 [C3] --- C5
- TLR3 -> TICAM1
- TICAM1 -> the complex of 104461023 [IRAK4] + TRAF6
- the complex of 104461023 [IRAK4] + TRAF6 -> CHUK; the complex of TAB1/TAB2 + MAP3K7
- the complex of TAB1/TAB2 + MAP3K7 -> CHUK/IKBKB
- MYD88 -> the complex of 104461023 [IRAK4] + TRAF6
- 104469630 [NFKB1]/104470440 [NFKB1] => IL1B; CCL5; IL6; IL12A/IL12B
- RIGI -> 104470015 [MAVS]
- 104470015 [MAVS] -> the complex of 104461023 [IRAK4] + TRAF6; TRAF3
- TRAF3 -> the complex of IKBKE + TBK1
- IFIH1 -> 104470015 [MAVS]
- Cyclic GMP-AMP -> STING1
- STING1 --- TBK1
- EIF2AK2 phosphorylates EIF2S1
- PPP1CB/104462019 [PPP1C]/104471152 [PPP1C] -| EIF2S1 (dephosphorylation)
- 2-5A -> RNASEL
- 104464582 [IFNA]/104472443 [IFNA] -> IFNAR1/IFNAR2
- IFNAR1/IFNAR2 --- 104469294 [JAK1]
- 104469294 [JAK1] -> STAT1 (phosphorylation)
- STAT1 => 104460456 [ZC3HAV1]; EIF2AK2
- IFNG -> IFNGR2
- IFNGR2 --- JAK2/104469294 [JAK1]
- JAK2/104469294 [JAK1] -> STAT1 (phosphorylation)
- CD74 --- 104470257 [MHC2]/104471989 [MHC2]
- SRPK1 -> SRSF3 group (SRSF3, SRSF4, SRSF7, 104470281 [SRSF1], 104459273 [SRSF4_5_6], 104460503 [SRSF4_5_6]) (phosphorylation)
- PIK3CD group (PIK3CD, PIK3CA, PIK3R1, PIK3R3, 104457866 [PIK3CA_B_D], 104470133 [PIK3R1_2_3]) -> Phosphatidylinositol-3,4,5-trisphosphate
- Phosphatidylinositol-3,4,5-trisphosphate -> AKT1/AKT3/104470295 [AKT]
- AKT1/AKT3/104470295 [AKT] -| the complex of TSC1 + 104460800 [TSC2]
- the complex of TSC1 + 104460800 [TSC2] -| RHEB
- RHEB -> MTOR
- MTOR -| EIF4EBP1
- FASLG -> 104467542 [TNFRSF6]
- 104467542 [TNFRSF6] -> FADD
- FADD -> CASP8/104459593 [CASP8]
- CASP8/104459593 [CASP8] -> CASP3; 104458089 [BID]
- 104458089 [BID] -> 104463478 [BAK]
- 104463478 [BAK] -> 104462236 [CYC]
- 104462236 [CYC] -> CASP9
- CASP9 -> CASP3
- TRADD -> FADD
- 104471887 [BCL2] -| 104463478 [BAK]
- APAF1 -> CASP9

## Genes
- 104465418: LOW QUALITY PROTEIN: TNF receptor-associated factor 2-like [K03173; EC 2.3.2.27]
- TRAF5 (104458045): TNF receptor-associated factor 5 [K09849]
- IKBKB (104458456): inhibitor of nuclear factor kappa-B kinase subunit beta [K07209; EC 2.7.11.10]
- CHUK (104457773): inhibitor of nuclear factor kappa-B kinase subunit alpha [K04467; EC 2.7.11.10]
- NFKBIA (104463563): NF-kappa-B inhibitor alpha [K04734]
- 104469630: nuclear factor NF-kappa-B p105 subunit-like [K02580]
- 104470440: nuclear factor NF-kappa-B p105 subunit [K02580]
- 104467822: inhibitor of apoptosis protein [K16060]
- NECTIN1 (104467362): nectin-1 [K06081]
- PTPN11 (104462347): tyrosine-protein phosphatase non-receptor type 11 [K07293; EC 3.1.3.48]
- 104465171: tyrosine-protein phosphatase non-receptor type 11-like [K07293; EC 3.1.3.48]
- ITGB3 (104468163): integrin beta-3 [K06493]
- 104469651: proto-oncogene tyrosine-protein kinase Src-like [K05704; EC 2.7.10.2]
- SYK (104459849): tyrosine-protein kinase SYK isoform X1 [K05855; EC 2.7.10.2]
- CARD9 (104464637): caspase recruitment domain-containing protein 9 [K12794]
- 104467925: LOW QUALITY PROTEIN: venom factor-like [K03990]
- C5 (104457752): complement C5 [K03994]
- MYD88 (104459630): myeloid differentiation primary response protein MyD88 [K04729]
- TLR3 (104462336): toll-like receptor 3 [K05401]
- TICAM1 (104462170): TIR domain-containing adapter molecule 1 [K05842]
- 104461023: LOW QUALITY PROTEIN: interleukin-1 receptor-associated kinase 4-like [K04733; EC 2.7.11.1]
- TRAF6 (104457452): TNF receptor-associated factor 6 [K03175; EC 2.3.2.27]
- MAP3K7 (104468054): mitogen-activated protein kinase kinase kinase 7 isoform X1 [K04427; EC 2.7.11.25]
- TAB1 (104467799): TGF-beta-activated kinase 1 and MAP3K7-binding protein 1 [K04403]
- TAB2 (104461660): LOW QUALITY PROTEIN: TGF-beta-activated kinase 1 and MAP3K7-binding protein 2 [K04404]
- IL1B (104467681): LOW QUALITY PROTEIN: interleukin-1 beta [K04519]
- CCL5 (104466179): C-C motif chemokine 5 [K12499]
- IL6 (104459984): interleukin-6 [K05405]
- IL12A (104471462): interleukin-12 subunit alpha [K05406]
- IL12B (104465780): interleukin-12 subunit beta [K05425]
- RIGI (104469262): LOW QUALITY PROTEIN: probable ATP-dependent RNA helicase DDX58 [K12646; EC 5.6.2.6]
- IFIH1 (104463330): interferon-induced helicase C domain-containing protein 1 [K12647; EC 5.6.2.6]
- 104470015: LOW QUALITY PROTEIN: mitochondrial antiviral-signaling protein-like [K12648]
- TRAF3 (104470835): TNF receptor-associated factor 3 isoform X1 [K03174]
- IKBKE (104462132): inhibitor of nuclear factor kappa-B kinase subunit epsilon [K07211; EC 2.7.11.10]
- TBK1 (104459027): serine/threonine-protein kinase TBK1 [K05410; EC 2.7.11.10]
- 104464582: interferon beta-like [K05414]
- 104472443: interferon epsilon-like [K05414]
- STING1 (104464809): stimulator of interferon genes protein [K12654]
- 104462019: LOW QUALITY PROTEIN: serine/threonine-protein phosphatase PP1-gamma catalytic subunit-like [K06269; EC 3.1.3.16]
- PPP1CB (104464085): serine/threonine-protein phosphatase PP1-beta catalytic subunit [K06269; EC 3.1.3.16]
- 104471152: serine/threonine-protein phosphatase PP1-alpha catalytic subunit [K06269; EC 3.1.3.16]
- EIF2AK2 (104471549): interferon-induced, double-stranded RNA-activated protein kinase [K16195; EC 2.7.11.1]
- EIF2S1 (104459411): eukaryotic translation initiation factor 2 subunit 1 isoform X1 [K03237]
- EIF2B1 (104457989): translation initiation factor eIF-2B subunit alpha [K03239]
- EIF2B2 (104468242): translation initiation factor eIF-2B subunit beta [K03754]
- EIF2B3 (104462509): translation initiation factor eIF-2B subunit gamma isoform X1 [K03241]
- EIF2B5 (104458413): translation initiation factor eIF-2B subunit epsilon [K03240]
- RNASEL (104465002): 2-5A-dependent ribonuclease [K01165]
- HCFC2 (104459592): host cell factor 2 [K27390]
- POU2F1 (104467390): POU domain, class 2, transcription factor 1 isoform X1 [K09364]
- POU2F3 (104469590): POU domain, class 2, transcription factor 3 [K09364]
- IFNAR1 (104468783): interferon alpha/beta receptor 1 [K05130]
- IFNAR2 (104461533): interferon alpha/beta receptor 2 [K05131]
- 104469294: LOW QUALITY PROTEIN: tyrosine-protein kinase JAK1-like [K11217; EC 2.7.10.2]
- STAT1 (104457917): LOW QUALITY PROTEIN: signal transducer and activator of transcription 1-alpha/beta [K11220]
- 104460456: poly [ADP-ribose] polymerase 12-like [K28004]
- IFNG (104459797): interferon gamma [K04687]
- IFNGR2 (104459971): interferon gamma receptor 2 [K05133]
- JAK2 (104458049): tyrosine-protein kinase JAK2 [K04447; EC 2.7.10.2]
- TAPBPL (104457780): tapasin-related protein [K28445]
- PDIA3 (104458697): protein disulfide-isomerase A3 [K08056; EC 5.3.4.1]
- CALR (104457637): calreticulin [K08057]
- B2M (104460370): beta-2-microglobulin [K08055]
- 104470257: HLA class II histocompatibility antigen, DM beta chain-like [K06752]
- 104471989: HLA class II histocompatibility antigen, DM alpha chain [K06752]
- CD74 (104462850): HLA class II histocompatibility antigen gamma chain [K06505]
- 104457866: phosphatidylinositol 4,5-bisphosphate 3-kinase catalytic subunit beta isoform [K00922; EC 2.7.1.153]
- PIK3CD (104463569): phosphatidylinositol 4,5-bisphosphate 3-kinase catalytic subunit delta isoform [K00922; EC 2.7.1.153]
- PIK3CA (104466463): LOW QUALITY PROTEIN: phosphatidylinositol 4,5-bisphosphate 3-kinase catalytic subunit alpha isoform [K00922; EC 2.7.1.153]
- PIK3R1 (104459755): phosphatidylinositol 3-kinase regulatory subunit alpha isoform X1 [K02649]
- PIK3R3 (104462451): phosphatidylinositol 3-kinase regulatory subunit gamma [K02649]
- 104470133: phosphatidylinositol 3-kinase regulatory subunit beta-like [K02649]
- AKT1 (104458661): RAC-alpha serine/threonine-protein kinase [K04456; EC 2.7.11.1]
- AKT3 (104465343): RAC-gamma serine/threonine-protein kinase [K04456; EC 2.7.11.1]
- 104470295: RAC-beta serine/threonine-protein kinase-like [K04456; EC 2.7.11.1]
- TSC1 (104466325): hamartin isoform X1 [K07206]
- 104460800: LOW QUALITY PROTEIN: tuberin-like [K07207]
- RHEB (104469270): GTP-binding protein Rheb [K07208]
- MTOR (104467424): serine/threonine-protein kinase mTOR [K07203; EC 2.7.11.1]
- EIF4EBP1 (104470751): eukaryotic translation initiation factor 4E-binding protein 1 [K07205]
- SRPK1 (104470407): SRSF protein kinase 1 [K15409; EC 2.7.11.1]
- 104470281: LOW QUALITY PROTEIN: serine/arginine-rich splicing factor 1-like [K12890]
- SRSF3 (104459728): serine/arginine-rich splicing factor 3 [K12892]
- 104459273: serine/arginine-rich splicing factor 5-like isoform X1 [K12893]
- SRSF4 (104459423): serine/arginine-rich splicing factor 4 [K12893]
- 104460503: LOW QUALITY PROTEIN: serine/arginine-rich splicing factor 6-like [K12893]
- SRSF7 (104470793): serine/arginine-rich splicing factor 7 [K12896]
- FASLG (104466139): tumor necrosis factor ligand superfamily member 6 [K04389]
- 104467542: tumor necrosis factor receptor superfamily member 6-like [K04390]
- TRADD (104472257): tumor necrosis factor receptor type 1-associated DEATH domain protein [K03171]
- FADD (104460901): LOW QUALITY PROTEIN: FAS-associated death domain protein [K02373]
- 104459593: caspase-8-like [K04398; EC 3.4.22.61]
- CASP8 (104467331): caspase-8 [K04398; EC 3.4.22.61]
- 104458089: BH3-interacting domain death agonist-like [K04726]
- 104463478: LOW QUALITY PROTEIN: bcl-2 homologous antagonist/killer-like [K14021]
- 104471887: apoptosis regulator Bcl-2-like [K02161]
- BCL2L1 (104468903): bcl-2-like protein 1 [K04570]
- 104462236: cytochrome c [K08738]
- APAF1 (104457451): apoptotic protease-activating factor 1 [K02084]
- CASP9 (104470238): LOW QUALITY PROTEIN: caspase-9 [K04399; EC 3.4.22.62]
- CASP3 (104466977): caspase-3 [K02187; EC 3.4.22.56]
